EMBL GEMs Legionella wadsworthii DSM 21896 ATCC 33877: Amino acids and related molecules
Organism: Legionella wadsworthii DSM 21896 ATCC 33877
5 reactions and 3 genes.
The model file names no subsystems; reactions are grouped by the subsystem or pathway that their identifiers have in BiGG, VMH, KEGG or MetaCyc, so a group may be only a fragment of its pathway.

1. Dihydroxy acid dehydratase  2 3 dihydroxy 3 methylpentanoate
   (R)-2,3-Dihydroxy-3-methylpentanoate -> H2O + R 2 Oxo 3 methylpentanoate  (cytosol)

2. Isoleucine dehydrogenase, EC 1.4.1.20, 1.4.1.9
   H2O + L-Isoleucine + Nicotinamide adenine dinucleotide <-> H+ + Nicotinamide adenine dinucleotide - reduced + Ammonium + R 2 Oxo 3 methylpentanoate  (cytosol)
   Genes: WP_031563798.1

3. Histidinol phosphate transaminase, EC 2.6.1.9
   L-Glutamate + 3-(Imidazol-4-yl)-2-oxopropyl phosphate -> 2-Oxoglutarate + H+ + L-Histidinol phosphate  (cytosol)
   Genes: WP_031565119.1

4. Methylmalonate semialdehyde dehydrogenase  acylating
   Coenzyme A + Nicotinamide adenine dinucleotide + S Methylmalonate semialdehyde -> CO2 + Nicotinamide adenine dinucleotide - reduced + Propanoyl-CoA  (cytosol)

5. Ornithine carbamoyltransferase, EC 2.1.3.3
   Carbamoyl phosphate + L Ornithine <-> L-Citrulline + H+ + Phosphate  (cytosol)
   Genes: WP_031564782.1